Lipoprotein biosynthesis (diacylglyceryl transfer) in Leptospira kirschneri str. 200802841

Class: Protein modification. Proteins placed by automatic annotation (unreviewed entries).

Member: phosphatidylglycerol--prolipoprotein diacylglyceryl transferase (EC 2.5.1.145). Genes: lgt (LEP1GSC131_1906, A0A828Y375)
  L-cysteinyl-[prolipoprotein] + a 1,2-diacyl-sn-glycero-3-phospho-(1'-sn-glycerol) = an S-1,2-diacyl-sn-glyceryl-L-cysteinyl-[prolipoprotein] + sn-glycerol 1-phosphate + H(+) [RHEA:56712]
